Gut microbiome atlas model msp_1737: Reactions with no subsystem (part 3 of 3)
Organism: Bacteroides stercorirosoris (metagenomic species pangenome msp_1737)
632 reactions.

reaction | equation | compartment | EC | gene rule | PMID
murein D,D-carboxypeptidase (murein5p3p) (periplasm) | H2O + two linked disacharide pentapeptide and tripeptide murein units (uncrosslinked, middle of chain) ⇌ D-Alanine + two linked disacharide tetrapeptide and tripeptide murein units (uncrosslinked, middle of chain) | cytosol | 3.4.16.4 | - | -
murein L,D-carboxypeptidase (murein4p4p) (periplasm) | H2O + two linked disacharide tetrapeptide murein units (uncrosslinked, middle of chain) ⇌ D-Alanine + two linked disacharide tetrapeptide and tripeptide murein units (uncrosslinked, middle of chain) | cytosol | 3.4.17.13 | - | -
murein L,D-carboxypeptidase (murein4p3p) (periplasm) | H2O + two linked disacharide tetrapeptide and tripeptide murein units (uncrosslinked, middle of chain) ⇌ D-Alanine + two linked disacharide tripeptide murein units (uncrosslinked, middle of chain) | cytosol | 3.4.17.13 | - | -
murein D,D-endopeptidase (murein5px4p) (periplasm) | H2O + two disacharide linked murein units, pentapeptide crosslinked tetrapeptide (A2pm->D-ala) (middle of chain) ⇌ two linked disacharide pentapeptide and tetrapeptide murein units (uncrosslinked, middle of chain) | cytosol | - | - | -
L-serine:NADP+ 3-oxidoreductase | NADPH + H+ + 2-Aminomalonate semialdehyde → NADP + L-Serine | cytosol | 1.1.1.276 | - | -
Phosphatidylserine syntase (Ecoli) | L-Serine + CDP-diacylglycerol → CMP + phosphatidylserine (Ecoli) | cytosol | 2.7.8.8 | - | -
Phosphatidylserine decarboxylase (Ecoli) | H+ + phosphatidylserine (Ecoli) → CO2 + Phosphatidylethanolamine (Ecoli) | cytosol | 4.1.1.65 | - | -
rxn04866 | NADPH + H+ + GDP-4-keto-6-L-deoxygalactose → NADP + GDP-L-fucose | cytosol | 1.1.1.271 | - | -
GDP-L-fucose:beta-D-galactosyl-R 2-fucosyltransferase | GDP-L-fucose + beta-D-Galactosyl-R ⇌ GDP + alpha-L-Fucosyl-1,2-beta-D-galactosyl-R | cytosol | 2.4.1.69 | - | -
L-iditol:NAD+ 2-oxidoreductase | NADH + H+ + L-Sorbose → NAD + L-Iditol | cytosol | 1.1.1.14 | - | -
CoA:NADP+ oxidoreductase | NADPH + H+ + CoA-disulfide → NADP + 2 CoA | cytosol | 1.8.1.14 | - | -
tetrachlorophenol,NADPH:oxygen oxidoreductase (hydroxylating) | NADPH + O2 + H+ + 2,3,5,6-Tetrachlorophenol → H2O + NADP + Tetrachlorohydroquinone | cytosol | 1.14.13.50 | - | -
5'-ribonucleotide phosphohydrolase | H2O + 5'-Ribonucleotide → Phosphate + H+ + Ribonucleoside | cytosol | 3.1.3.5 | - | -
Chloride:hydrogen-peroxide oxidoreductase | H2O2 + 2 Cl- + 2 RH ⇌ 2 H2O + 2 RCl | cytosol | 1.11.1.10 | - | -
Dinucleotide nucleotidohydrolase | H2O + Dinucleotide → 2 Mononucleotide | cytosol | 3.6.1.9 | - | -
(Ribonucleotide)n:(Ribonucleotide)m ligase(AMP-forming) | ATP + 3 H+ + RNA ⇌ PPi + AMP + RNA(circular) | cytosol | 6.5.1.3 | - | -
Aldehyde:NAD+ oxidoreductase | H2O + NAD + RCHO → NADH + Carboxylic acid + 2 H+ | cytosol | 1.2.1.3 | - | -
3-Acylpyruvate acylhydrolase | H2O + 3-Acylpyruvate → Pyruvate + Carboxylic acid + H+ | cytosol | 3.7.1.5 | - | -
Secondary_alcohol:NAD+ oxidoreductase | NADH + H+ + Ketone → NAD + Secondary alcohol | cytosol | 1.1.1.1 | - | -
Orthophosphoric-monoester phosphohydrolase (alkaline optimum) | H2O + Phosphate monoester → Phosphate + Alcohol + H+ | cytosol | 3.1.3.1, 3.1.3.2 | - | -
Dethiobiotin:sulfur sulfurtransferase | 2 S-Adenosyl-L-methionine + S + Dethiobiotin → 2 L-Methionine + BIOT + 2 5'-Deoxyadenosine | cytosol | 2.8.1.6 | - | -
2-Lysophosphatidylcholine acylhydrolase | 2 H2O + Lecithin → 2 Carboxylic acid + 2 H+ + Glycerophosphocholine | cytosol | 3.1.1.5 | - | -
(S)-2-Hydroxy-acid:oxygen 2-oxidoreductase | O2 + (S)-2-Hydroxyacid → H2O2 + 2-Oxo acid | cytosol | 1.1.3.15 | - | -
rxn05778 | NADH + NH3 + 2-Oxo acid → H2O + NAD + alpha-Amino acid | cytosol | 1.4.1.1, 1.4.1.2, 1.4.1.3, 1.4.1.4, 1.4.1.5, 1.4.1.7, 1.4.1.8, 1.4.1.9, 1.4.1.10, 1.4.1.12, 1.4.1.15, 1.4.1.19, 1.4.1.20 | - | -
rxn05779 | NADPH + NH3 + 2-Oxo acid → H2O + NADP + alpha-Amino acid | cytosol | 1.4.1.1, 1.4.1.2, 1.4.1.3, 1.4.1.4, 1.4.1.5, 1.4.1.7, 1.4.1.8, 1.4.1.9, 1.4.1.10, 1.4.1.12, 1.4.1.15, 1.4.1.19, 1.4.1.20 | - | -
triacylglycerol acylhydrolase | H2O + Triglyceride → Carboxylic acid + H+ + 1,2-Diacyl-sn-glycerol | cytosol | 3.1.1.3, 3.1.1.34, 3.1.1.79 | - | -
1,2-Diacyl-sn-glycerol acylhydrolase | H2O + 1,2-Diacyl-sn-glycerol → Carboxylic acid + H+ + 2-Glyceride | cytosol | 3.1.1.3 | - | -
acyl-[acyl-carrier-protein]:NAD+ oxidoreductase | NADH + H+ + trans-2,3-Dehydroacyl-[acyl-carrier protein] → NAD + Acyl-[acyl-carrier protein] | cytosol | 1.3.1.9 | - | -
Acyl-[acyl-carrier protein]:NADP+ oxidoreductase (A-specific) | NADPH + H+ + trans-2,3-Dehydroacyl-[acyl-carrier protein] → NADP + Acyl-[acyl-carrier protein] | cytosol | 1.3.1.10, 1.3.1.39 | - | -
NADH:ubiquinone oxidoreductase | NADH + H+ + Q → NAD + QH2 | cytosol | 1.6.5.3 | - | -
ATP:protein-L-histidine N(pi)-phosphotransferase | ADP + H+ + Protein N-pros-phosphohistidine → ATP + Protein histidine | cytosol | 2.7.13.1 | - | -
UDP-N-acetyl-D-glucosamine:phosphatidylinositol | UDP-N-acetylglucosamine + 1-Phosphatidyl-myo-inositol ⇌ UDP + N-Acetyl-D-glucosaminylphosphatidylinositol | cytosol | 2.4.1.198 | - | -
Hydorogen-peroxide:hydrogen-peroxide oxidoreductase | 2 O2 + 2 3-Hydroxyanthranilate → 2 H2O2 + 2 H+ + Cinnavalininate | cytosol | 1.11.1.6 | - | -
N-Acyl-D-glucosamine 6-phosphate 2-epimerase | N-Acyl-D-mannosamine 6-phosphate ⇌ N-Acyl-D-glucosamine 6-phosphate | cytosol | 5.1.3.9 | - | -
UDPgalactose:beta-D-galactosyl-1,4-N-acetyl-D-glucosaminide | UDP-galactose + beta-D-Galactosyl-1,4-N-acetyl-D-glucosaminyl-R ⇌ UDP + alpha-D-Galactosyl-1,3-beta-D-galactosyl-1,4-N-acetyl-D- glucosaminyl-R | cytosol | 2.4.1.87 | - | -
rxn06285 | S-Adenosyl-L-methionine + DNA adenine → S-Adenosyl-homocysteine + H+ + DNA 6-methylaminopurine | cytosol | 2.1.1.72 | - | -
tRNA-uridine uracilmutase | tRNA uridine → tRNA pseudouridine | cytosol | 5.4.99.12 | - | -
alpha-L-fucoside fucohydrolase | H2O + alpha-L-Fucoside → Alcohol + L-Fucose | cytosol | 3.2.1.51 | - | -
11beta-Hydroxysteroid:NADP+ 11-oxidoreductase | NADPH + H+ + 11-Oxosteroid → NADP + 11beta-Hydroxysteroid | cytosol | 1.1.1.146 | - | -
S-Adenosyl-L-methionine:unsaturated-phospholipid methyltransferase | S-Adenosyl-L-methionine + Phospholipid olefinic fatty acid → S-Adenosyl-homocysteine + H+ + Phospholipid cyclopropane fatty acid | cytosol | 2.1.1.79 | - | -
rxn06394 | H2O + GM3 → Neu5Ac + LacCer | cytosol | 3.2.1.18 | - | -
Hydrogen selenide:NADP+ oxidoreductase | 3 NADP + 9 H+ + Selenite → 3 H2O + 3 NADPH + Selenide | cytosol | 1.8.1.2 | - | -
tRNA-guanine:queuine tRNA-ribosyltransferase | Base Q + tRNA guanine → H+ + Guanine + tRNA queuine | cytosol | 2.4.2.29 | - | -
Monoamide of a dicarboxylic acid amidohydrolase | H2O + Monoamide of a dicarboxylic acid → NH3 + Dicarboxylate | cytosol | 3.5.1.3 | - | -
(S)-2-haloacid halidohydrolase | H2O + (S)-2-Haloacid ⇌ 2 H+ + Halide + (R)-2-Hydroxyacid | cytosol | 3.8.1.2, 3.8.1.10 | - | -
Monocarboxylic acid amide amidohydrolase | H2O + Monocarboxylic acid amide → NH3 + Carboxylic acid | cytosol | 3.5.1.4 | - | -
NADH:protein-disulfide oxidoreductase | NAD + Protein dithiol → NADH + H+ + Protein disulfide | cytosol | 1.8.1.8 | - | -
NADPH:protein-disulfide oxidoreductase | NADP + Protein dithiol ⇌ NADPH + H+ + Protein disulfide | cytosol | 1.8.1.8 | - | -
UDPglucose:poly(glycerol-phosphate) alpha-D-glucosyltransferase | UDP-glucose + (Glycerophosphate)n ⇌ UDP + alpha-D-Glucosylpoly(glycerol phosphate) | cytosol | 2.4.1.52 | - | -
S-(2-Hydroxyacyl)glutathione hydrolase | H2O + S-(2-Hydroxyacyl)glutathione → GSH + 2-Hydroxy carboxylate | cytosol | 3.1.2.6 | - | -
arsenate reductase | 2 GSH + 2 H+ + Arsenate ⇌ H2O + Oxidized glutathione + Arsenite | cytosol | 1.20.4.1 | - | -
glutathione:NAD+ oxidoreductase | NADH + H+ + Oxidized glutathione → NAD + 2 GSH | cytosol | 1.8.1.7 | - | -
Aminoacyl-tRNA aminoacylhydrolase | H2O + N-Substituted aminoacyl-tRNA → H+ + tRNA + N-Substituted amino acid | cytosol | 3.1.1.29 | - | -
Digalactosyl-diacylglycerol galactohydrolase | H2O + DGDG → Galactose + MGDG | cytosol | 3.2.1.22 | - | -
rxn06760 | H2O + GD1a → Neu5Ac + GM1 | cytosol | 3.2.1.18 | - | -
D-Galactosyl-N-acetyl-D-galactosaminyl-(N-acetylneuraminyl)-D- | H2O + GM1 → Galactose + GM2 | cytosol | 3.2.1.23 | - | -
rxn06752 | H2O + GM2 → Neu5Ac + GA2 | cytosol | 3.2.1.18 | - | -
Cyanoglycoside glucohydrolase | H2O + Cyanoglycoside → D-Glucose + Cyanohydrin | cytosol | 3.2.1.21 | - | -
UDP-glucose:1,2-diacyl-3-O-(alpha-D-glucopyranosyl)-sn-glycerol | UDP-glucose + 1,2-Diacyl-3-O-(alpha-D-glucopyranosyl)-sn-glycerol ⇌ UDP + Glcalpha1->2Glcalpha1->3acyl2Gro | cytosol | 2.4.1.208 | - | -
rxn06889 | cis-3-Chloro-2-propene-1-ol → 2 H+ + cis-3-Chloroallyl aldehyde | cytosol | 1.1.1.1 | - | -
rubredoxin:superoxide oxidoreductase | 2 H+ + O2- + Reduced rubredoxin ⇌ H2O2 + Oxidized rubredoxin | cytosol | 1.15.1.2 | - | -
rxn07056 | H2O + Amide → NH3 + Carboxylic acid | cytosol | 3.5.1.1, 3.5.1.2, 3.5.1.3, 3.5.1.4, 3.5.1.5, 3.5.1.6, 3.5.1.12, 3.5.1.19, 3.5.1.20, 3.5.1.29, 3.5.1.30, 3.5.1.35, 3.5.1.38, 3.5.1.42, 3.5.1.43, 3.5.1.44 | - | -
rxn07059 | NH3 + Amide → H2O + H+ + Amidines | cytosol | 3.5.3.5, 3.5.3.6, 3.5.3.9, 3.5.3.12, 3.5.3.13 | - | -
NADH:quinone oxidoreductase | NADH + H+ + Chinone → NAD + Quinol | cytosol | 1.6.5.2 | - | -
rxn07846 | 2 GTP ⇌ 2 PPi + cdiGMP | cytosol | 4.6.1.- | - | -
3-oxoacyl-[acyl-carrier-protein] reductase (n-C4:0) | NADPH + H+ + Acetoacetyl-ACP → NADP + (R)-3-Hydroxyacyl-[acyl-carrier protein] | cytosol | 1.1.1.100 | - | -
3-oxoacyl-[acyl-carrier-protein] synthase (n-C12:1) | H+ + Malonyl-acyl-carrierprotein- + cis-dec-3-enoyl-[acyl-carrier protein] → CO2 + ACP + 3-oxo-cis-dodec-5-enoyl-[acyl-carrier protein] | cytosol | 2.3.1.41 | - | -
3-oxoacyl-[acyl-carrier-protein] reductase (n-C12:1) | NADPH + H+ + 3-oxo-cis-dodec-5-enoyl-[acyl-carrier protein] → NADP + (R)-3-hydroxy-cis-dodec-5-enoyl-[acyl-carrier protein] | cytosol | 1.1.1.100 | - | -
Arbutin 6-phosphate glucohydrolase | H2O + Arbutin-6P → D-glucose-6-phosphate + Quinol | cytosol | 3.2.1.86 | - | -
Biotin synthase | S-Adenosyl-L-methionine + S + Dethiobiotin → L-Methionine + H+ + BIOT + 5'-Deoxyadenosine | cytosol | 2.8.1.6 | - | -
enoyl-[acyl-carrier-protein] reductase (NADH) (n-C12:1) | NADH + H+ + trans-3-cis-5-dodecenoyl-[acyl-carrier protein] → NAD + cis-dodec-5-enoyl-[acyl-carrier protein] | cytosol | 1.3.1.9 | - | -
3-oxoacyl-[acyl-carrier-protein] synthase (n-C14:1) | H+ + Malonyl-acyl-carrierprotein- + cis-dodec-5-enoyl-[acyl-carrier protein] → CO2 + ACP + 3-oxo-cis-myristol-7-eoyl-[acyl-carrier protein] | cytosol | 2.3.1.41 | - | -
3-oxoacyl-[acyl-carrier-protein] reductase (n-C14:1) | NADPH + H+ + 3-oxo-cis-myristol-7-eoyl-[acyl-carrier protein] → NADP + (R)-3-hydroxy-cis-myristol-7-eoyl-[acyl-carrier protein] | cytosol | 1.1.1.100 | - | -
enoyl-[acyl-carrier-protein] reductase (NADPH) (n-C12:1) | NADPH + H+ + trans-3-cis-5-dodecenoyl-[acyl-carrier protein] → NADP + cis-dodec-5-enoyl-[acyl-carrier protein] | cytosol | 1.3.1.10 | - | -
enoyl-[acyl-carrier-protein] reductase (NADH) (n-C14:1) | NADH + H+ + trans-3-cis-7-myristoleoyl-[acyl-carrier protein] → NAD + Tetradecenoyl-ACP | cytosol | 1.3.1.9 | - | -
enoyl-[acyl-carrier-protein] reductase (NADPH) (n-C14:1) | NADPH + H+ + trans-3-cis-7-myristoleoyl-[acyl-carrier protein] → NADP + Tetradecenoyl-ACP | cytosol | 1.3.1.10 | - | -
enoyl-[acyl-carrier-protein] reductase (NADH) (n-C16:1) | NADH + H+ + trans-3-cis-9-palmitoleoyl-[acyl-carrier protein] → NAD + Hexadecenoyl-ACP | cytosol | 1.3.1.9 | - | -
enoyl-[acyl-carrier-protein] reductase (NADPH) (n-C16:1) | NADPH + H+ + trans-3-cis-9-palmitoleoyl-[acyl-carrier protein] → NADP + Hexadecenoyl-ACP | cytosol | 1.3.1.10 | - | -
enoyl-[acyl-carrier-protein] reductase (NADH) (n-C18:0) | NADH + H+ + trans-octadec-2-enoyl-[acyl-carrier protein] → NAD + Octadecanoyl-ACP | cytosol | 1.3.1.9 | - | -
enoyl-[acyl-carrier-protein] reductase (NADPH) (n-C18:0) | NADPH + H+ + trans-octadec-2-enoyl-[acyl-carrier protein] → NADP + Octadecanoyl-ACP | cytosol | 1.3.1.10 | - | -
enoyl-[acyl-carrier-protein] reductase (NADH) (n-C18:1) | NADH + H+ + trans-3-cis-11-vacceoyl-[acyl-carrier protein] → NAD + Octadecenoyl-ACP | cytosol | 1.3.1.9 | - | -
enoyl-[acyl-carrier-protein] reductase (NADPH) (n-C18:1) | NADPH + H+ + trans-3-cis-11-vacceoyl-[acyl-carrier protein] → NADP + Octadecenoyl-ACP | cytosol | 1.3.1.10 | - | -
fatty-acid-CoA ligase (decanoate transport via vectoral Co-A coupling) | ATP + CoA + H+ + Decanoate → PPi + AMP + Decanoyl-CoA | cytosol | 6.2.1.3 | - | -
fatty-acid-CoA ligase (hexanoate transport via vectoral Co-A coupling) | ATP + CoA + H+ + Hexanoate → PPi + AMP + Hexanoyl-CoA | cytosol | 6.2.1.3 | - | -
fatty-acid-CoA ligase (octanoate transport via vectoral Co-A coupling) | ATP + CoA + H+ + octanoate → PPi + AMP + Octanoyl-CoA | cytosol | 6.2.1.3 | - | -
Glycerophosphodiester phosphodiesterase (Glycerophosphoserine) | H2O + Glycerophosphoserine → L-Serine + Glycerol-3-phosphate | cytosol | 3.1.4.46 | - | -
3-hydroxyacyl-CoA dehydrogenase (3-oxooctadecanoyl-CoA) | NAD + (S)-3-Hydroxyoctadecanoyl-CoA ⇌ NADH + H+ + 3-Oxostearoyl-CoA | cytosol | 1.1.1.35 | - | -
Lysophospholipase L1 (2-acylglycerophosphoethanolamine, n-C12:0) (periplasm) | H2O + 1-Acyl-sn-glycero-3-phosphoethanolamine dodecanoyl → H+ + Glycerophosphoethanolamine + ddca | cytosol | 3.1.1.5 | - | -
Lysophospholipase L1 (2-acylglycerophosphoethanolamine, n-C14:0) (periplasm) | H2O + 1-Acyl-sn-glycero-3-phosphoethanolamine tetradecanoyl → H+ + Glycerophosphoethanolamine + Myristic acid | cytosol | 3.1.1.5 | - | -
Lysophospholipase L1 (2-acylglycerophosphoethanolamine, n-C14:1) (periplasm) | H2O + 1-Acyl-sn-glycero-3-phosphoethanolamine tetradec-7-enoyl → H+ + Glycerophosphoethanolamine + tetradecenoate | cytosol | 3.1.1.5 | - | -
Lysophospholipase L1 (2-acylglycerophosphoethanolamine, n-C16:0) (periplasm) | H2O + 1-Acyl-sn-glycero-3-phosphoethanolamine hexadecanoyl → H+ + Palmitate + Glycerophosphoethanolamine | cytosol | 3.1.1.5 | - | -
Lysophospholipase L1 (2-acylglycerophosphoethanolamine, n-C16:1) (periplasm) | H2O + 1-Acyl-sn-glycero-3-phosphoethanolamine hexadec-9-enoyl → H+ + Glycerophosphoethanolamine + hexadecenoate | cytosol | 3.1.1.5 | - | -
Lysophospholipase L1 (2-acylglycerophosphoethanolamine, n-C18:0) (periplasm) | H2O + H+ + L-2-Lysophosphatidylethanolamine → Glycerophosphoethanolamine + ocdca | cytosol | 3.1.1.5 | - | -
Lysophospholipase L1 (2-acylglycerophosphoethanolamine, n-C18:1) (periplasm) | H2O + L-2-Lysophosphatidylethanolamine → H+ + Glycerophosphoethanolamine + octadecenoate | cytosol | 3.1.1.5 | - | -
Lysophospholipase L1 (2-acylglycerophosphoglycerol, n-C12:0) (periplasm) | H2O + 1-Acyl-sn-glycero-3-phosphoglycerol dodecanoyl → H+ + ddca + Glycerophosphoglycerol | cytosol | 3.1.1.5 | - | -
Glycerophosphodiester phosphodiesterase (Glycerophosphoglycerol) | H2O + Glycerophosphoglycerol → Glycerol-3-phosphate + Glycerol | cytosol | 3.1.4.46 | - | -
Lysophospholipase L1 (2-acylglycerophosphoglycerol, n-C14:0) (periplasm) | H2O + 1-Acyl-sn-glycero-3-phosphoglycerol tetradecanoyl → H+ + Glycerophosphoglycerol + Myristic acid | cytosol | 3.1.1.5 | - | -
Lysophospholipase L1 (2-acylglycerophosphoglycerol, n-C14:1) (periplasm) | H2O + 1-Acyl-sn-glycero-3-phosphoglycerol tetradec-7-enoyl → H+ + Glycerophosphoglycerol + tetradecenoate | cytosol | 3.1.1.5 | - | -
Lysophospholipase L1 (2-acylglycerophosphoglycerol, n-C16:0) (periplasm) | H2O + 1-Acyl-sn-glycero-3-phosphoglycerol hexadecanoyl → H+ + Palmitate + Glycerophosphoglycerol | cytosol | 3.1.1.5 | - | -
Lysophospholipase L1 (2-acylglycerophosphoglycerol, n-C16:1) (periplasm) | H2O + 1-Acyl-sn-glycero-3-phosphoglycerol hexadec-9-enoyl → H+ + Glycerophosphoglycerol + hexadecenoate | cytosol | 3.1.1.5 | - | -
Lysophospholipase L1 (2-acylglycerophosphoglycerol, n-C18:0) (periplasm) | H2O + 1-Acyl-sn-glycero-3-phosphoglycerol octadecanoyl → H+ + ocdca + Glycerophosphoglycerol | cytosol | 3.1.1.5 | - | -
Lysophospholipase L1 (2-acylglycerophosphoglycerol, n-C18:1) (periplasm) | H2O + 1-Acyl-sn-glycero-3-phosphoglycerol octadec-11-enoyl → H+ + Glycerophosphoglycerol + octadecenoate | cytosol | 3.1.1.5 | - | -
Lysophospholipase L2 (2-acylglycerophosphotidate, n-C12:0) | H2O + 2-dodecanoyl-sn-glycerol 3-phosphate → H+ + Glycerol-3-phosphate + ddca | cytosol | 3.1.1.5 | - | -
Lysophospholipase L2 (2-acylglycerophosphotidate, n-C14:0) | H2O + 2-tetradecanoyl-sn-glycerol 3-phosphate → H+ + Glycerol-3-phosphate + Myristic acid | cytosol | 3.1.1.5 | - | -
Lysophospholipase L2 (2-acylglycerophosphotidate, n-C14:1) | H2O + 2-tetradec-7-enoyl-sn-glycerol 3-phosphate → H+ + Glycerol-3-phosphate + tetradecenoate | cytosol | 3.1.1.5 | - | -
Lysophospholipase L2 (2-acylglycerophosphotidate, n-C16:0) | H2O + 2-hexadecanoyl-sn-glycerol 3-phosphate → H+ + Glycerol-3-phosphate + Palmitate | cytosol | 3.1.1.5 | - | -
Lysophospholipase L2 (2-acylglycerophosphotidate, n-C16:1) | H2O + 2-hexadec-9-enoyl-sn-glycerol 3-phosphate → H+ + Glycerol-3-phosphate + hexadecenoate | cytosol | 3.1.1.5 | - | -
Lysophospholipase L2 (2-acylglycerophosphotidate, n-C18:0) | H2O + 2-octadecanoyl-sn-glycerol 3-phosphate → H+ + Glycerol-3-phosphate + ocdca | cytosol | 3.1.1.5 | - | -
Lysophospholipase L2 (2-acylglycerophosphotidate, n-C18:1) | H2O + 2-octadec-11-enoyl-sn-glycerol 3-phosphate → H+ + Glycerol-3-phosphate + octadecenoate | cytosol | 3.1.1.5 | - | -
Lysophospholipase L2 (2-acylglycerophosphoethanolamine, n-C12:0) | H2O + 2-Acyl-sn-glycero-3-phosphoethanolamine dodecanoyl → H+ + Glycerophosphoethanolamine + ddca | cytosol | 3.1.1.5 | - | -
Lysophospholipase L2 (2-acylglycerophosphoethanolamine, n-C14:0) | H2O + 2-Acyl-sn-glycero-3-phosphoethanolamine tetradecanoyl → H+ + Glycerophosphoethanolamine + Myristic acid | cytosol | 3.1.1.5 | - | -
Lysophospholipase L2 (2-acylglycerophosphoethanolamine, n-C14:1) | H2O + 2-Acyl-sn-glycero-3-phosphoethanolamine tetradec-7-enoyl → H+ + Glycerophosphoethanolamine + tetradecenoate | cytosol | 3.1.1.5 | - | -
Lysophospholipase L2 (2-acylglycerophosphoethanolamine, n-C16:0) | H2O + 2-Acyl-sn-glycero-3-phosphoethanolamine (n-C16:0) → H+ + Palmitate + Glycerophosphoethanolamine | cytosol | 3.1.1.5 | - | -
Lysophospholipase L2 (2-acylglycerophosphoethanolamine, n-C16:1) | H2O + 2-Acyl-sn-glycero-3-phosphoethanolamine hexadec-9-enoyl → H+ + Glycerophosphoethanolamine + hexadecenoate | cytosol | 3.1.1.5 | - | -
Lysophospholipase L2 (2-acylglycerophosphoethanolamine, n-C18:0) | H2O + 2-Acyl-sn-glycero-3-phosphoethanolamine (n-C18:0) → H+ + Glycerophosphoethanolamine + ocdca | cytosol | 3.1.1.5 | - | -
Lysophospholipase L2 (2-acylglycerophosphoethanolamine, n-C18:1) | H2O + 2-Acyl-sn-glycero-3-phosphoethanolamine octadec-11-enoyl → H+ + Glycerophosphoethanolamine + octadecenoate | cytosol | 3.1.1.5 | - | -
Lysophospholipase L2 (2-acylglycerophosphoglycerol, n-C12:0) | H2O + 2-Acyl-sn-glycero-3-phosphoglycerol dodecanoyl → H+ + ddca + Glycerophosphoglycerol | cytosol | 3.1.1.5 | - | -
Lysophospholipase L2 (2-acylglycerophosphoglycerol, n-C14:0) | H2O + 2-Acyl-sn-glycero-3-phosphoglycerol tetradecanoyl → H+ + Glycerophosphoglycerol + Myristic acid | cytosol | 3.1.1.5 | - | -
Lysophospholipase L2 (2-acylglycerophosphoglycerol, n-C14:1) | H2O + 2-Acyl-sn-glycero-3-phosphoglycerol tetradec-7-enoyl → H+ + Glycerophosphoglycerol + tetradecenoate | cytosol | 3.1.1.5 | - | -
Lysophospholipase L2 (2-acylglycerophosphoglycerol, n-C16:0) | H2O + 2-Acyl-sn-glycero-3-phosphoglycerol hexadecanoyl → H+ + Palmitate + Glycerophosphoglycerol | cytosol | 3.1.1.5 | - | -
Lysophospholipase L2 (2-acylglycerophosphoglycerol, n-C16:1) | H2O + 2-Acyl-sn-glycero-3-phosphoglycerol hexadec-9-enoyl → H+ + Glycerophosphoglycerol + hexadecenoate | cytosol | 3.1.1.5 | - | -
Lysophospholipase L2 (2-acylglycerophosphoglycerol, n-C18:0) | H2O + 2-Acyl-sn-glycero-3-phosphoglycerol octadecanoyl → H+ + ocdca + Glycerophosphoglycerol | cytosol | 3.1.1.5 | - | -
Lysophospholipase L2 (2-acylglycerophosphoglycerol, n-C18:1) | H2O + 2-Acyl-sn-glycero-3-phosphoglycerol octadec-11-enoyl → H+ + Glycerophosphoglycerol + octadecenoate | cytosol | 3.1.1.5 | - | -
Lysyl-tRNA synthetase | ATP + L-Lysine + H+ + tRNA(Lys) → PPi + AMP + L-Lysine-tRNA (Lys) | cytosol | 6.1.1.6 | - | -
murein L,D-carboxypeptidase (murein5px4p) (periplasm) | H2O + two disacharide linked murein units, pentapeptide crosslinked tetrapeptide (A2pm->D-ala) (middle of chain) ⇌ Ala-Ala + two disacharide linked murein units, tripeptide crosslinked tetrapeptide (A2pm->D-ala) (middle of chain) | cytosol | 3.4.17.13 | - | -
murein L,D-carboxypeptidase (murein5p5p) (periplasm) | H2O + two linked disacharide pentapeptide murein units (uncrosslinked, middle of chain) ⇌ Ala-Ala + two linked disacharide pentapeptide and tripeptide murein units (uncrosslinked, middle of chain) | cytosol | 3.4.17.13 | - | -
murein L,D-carboxypeptidase (murein5px3p) (periplasm) | H2O + two disacharide linked murein units, pentapeptide corsslinked tripeptide (A2pm->A2pm) (middle of chain) ⇌ Ala-Ala + two disacharide linked murein units, tripeptide crosslinked tripeptide (A2pm->A2pm) (middle of chain) | cytosol | 3.4.17.13 | - | -
5'-nucleotidase (dIMP) | H2O + dIMP → Phosphate + H+ + Deoxyinosine | cytosol | 3.1.3.5 | - | -
Nucleoside triphosphate tripolyhydrolase | H2O + GTP → H+ + Guanosine + Triphosphate | cytosol | 3.1.5.1 | - | -
phosphoadenylyl-sulfate reductase (glutaredoxin) | 3-phosphoadenylylsulfate + glutaredoxin (reduced) → Adenosine 3-5-bisphosphate + Sulfite + glutaredoxin (oxidized) | cytosol | 1.8.4.8 | - | -
Adenosine 3',5'-bisphosphate 3'(2')-phosphohydrolase | H2O + Adenosine 3-5-bisphosphate → Phosphate + AMP + H+ | cytosol | 3.1.3.7 | - | -
polyphosphate kinase | ATP + Phosphate + H+ ⇌ ADP + PPi | cytosol | 2.7.4.1 | - | -
UDP-N-acetyl-D-glucosamine pyrophosphohydrolase (periplasm) | H2O + UDP-N-acetylglucosamine → UMP + N-Acetyl-D-glucosamine1-phosphate | cytosol | 3.6.1.45 | - | -
UDPgalactose pyrophosphohydrolase | H2O + UDP-galactose → UMP + D-Galactose 1-phosphate | cytosol | 3.6.1.45 | - | -
D-galactose 1-phosphatase | H2O + D-Galactose 1-phosphate → Phosphate + H+ + Galactose | cytosol | 3.1.3.10 | - | -
UDP-D-glucuronate pyrophosphohydrolase (periplasm) | H2O + UDPglucuronate → UMP + D-Glucuronate 1-phosphate | cytosol | 3.6.1.45 | - | -
L-sorbitol dehydrogenase (L-sorbose-producing) | NADH + H+ + L-Sorbose → NAD + D-Gulitol | cytosol | 1.1.1.14 | - | -
1,4-alpha-glucan branching enzyme | Amylose ⇌ Glycogen | cytosol | 2.4.1.18 | - | -
cpd00155 phosphorylase | Phosphate + H+ + Glycogen ⇌ Glucose-1-phosphate + glycogen(n-1) | cytosol | 2.4.1.1 | - | -
glycogen phosphorylase | Phosphate + H+ + branching glycogen ⇌ Glucose-1-phosphate + glycogen(n-1)branch | cytosol | 2.4.1.1 | - | -
glycogen synthase (ADPGlc) | ADPglucose + glycogen(n-1) ⇌ ADP + Glycogen | cytosol | 2.4.1.21 | - | -
1,4-alpha-glucan branching enzyme (glycogen -> bglycogen) | Glycogen ⇌ branching glycogen | cytosol | 2.4.1.18 | - | -
glycogen synthase (UDPGlc) | UDP-glucose + glycogen(n-1) ⇌ UDP + Glycogen | cytosol | 2.4.1.11 | - | -
glutamate-5-semialdehyde dehydrogenase | NADH + L-Glutamyl 5-phosphate ⇌ NAD + Phosphate + L-Glutamate5-semialdehyde | cytosol | 1.2.1.41 | - | -
fatty-acid--CoA ligase (n-C26:0), peroxisomal | ATP + CoA + H+ + hexacosanoate → PPi + AMP + Hexacosanoyl-CoA | cytosol | 6.2.1.3 | - | -
fatty-acid--CoA ligase (n-C24:0), peroxisomal | ATP + CoA + H+ + tetracosanoate → PPi + AMP + Lignoceroyl-CoA | cytosol | 6.2.1.3 | - | -
fatty-acyl-ACP hydrolase | H2O + Octadecynoyl-ACP → H+ + ACP + octadecynoate | cytosol | 3.1.2.14 | - | -
fatty-acid--CoA ligase (octadecynoate) | ATP + CoA + H+ + octadecynoate → PPi + AMP + Octadecynoyl-CoA | cytosol | 6.2.1.3 | - | -
3-hydroxyacyl-CoA dehydrogenase (3-oxohexacosyl-CoA), peroxisomal | NADH + H+ + 3-Oxohexacosyl-CoA → NAD + (S)-3-Hydroxyhexacosyl-CoA | cytosol | 1.1.1.35 | - | -
NADH dehydrogenase, mitochondrial | NADH + H+ + Ubiquinone-6 → NAD + Ubiquinol-6 | cytosol | 1.6.99.3 | - | -
biotin synthase | S + Dethiobiotin → 2 H+ + BIOT | cytosol | 2.8.1.6 | - | -
4-amino-5-hydroxymethyl-2-methylpyrimidine synthetase | AIR → Phosphate + Glycolaldehyde + Toxopyrimidine | cytosol | - | - | -
cytosine 5-methyltransferase | S-Adenosyl-L-methionine + Cytosine → S-Adenosyl-homocysteine + H+ + 5-Methylcytosine | cytosol | 2.1.1.37 | - | -
dihydroxy-acid dehydratase (2,3-dihydroxy-3-methylpentanoate) | 2,3-Dihydroxy-3-methylvalerate → H2O + (R)-2-Oxo-3-methylpentanoate | cytosol | 4.2.1.9 | - | -
alpha-amylase | Starch ⇌ Dextrin | cytosol | 3.2.1.1 | - | -
alpha-N-arabinofuranosidase | 2 H2O + Arabinan ⇌ 3 L-Arabinose | cytosol | 3.2.1.55 | - | -
Salicin 6-phosphate glucohydrolase | H2O + Salicin-6P → D-glucose-6-phosphate + Saligenin | cytosol | 3.2.1.86 | - | -
xylan 1,4-beta-xylosidase | H2O + 1,4-beta-D-Xylan ⇌ Xylose | cytosol | 3.2.1.37 | - | -
dCMP deaminase (CMP) | H2O + CMP + H+ → NH3 + UMP | cytosol | 3.5.4.12 | - | -
NAD kinase (GTP) | NAD + GTP → NADP + GDP | cytosol | 2.7.1.23 | - | -
NAD kinase (dGTP) | NAD + dGTP → NADP + dGDP | cytosol | 2.7.1.23 | - | -
NAD kinase (dTTP) | NAD + TTP → NADP + dTDP | cytosol | 2.7.1.23 | - | -
cob(I)alamin adenosyltransferase | H2O + ATP + Cbl ⇌ Phosphate + PPi + Calomide | cytosol | 2.5.1.17 | - | -
Phosphatidylglycerol phosphate phosphatase (Ecoli) | H2O + Phosphatidylglycerophosphate → Phosphate + H+ + Phospatidylglycerol (Ecoli) | cytosol | 3.1.3.27 | - | -
CDP-glycerol:poly(glycerophosphate) glycerophosphotransferase | 45 CDPglycerol + N-Acetyl-beta-D-mannosaminyl-1,4-N-acetyl-D- glucosaminyldiphosphoundecaprenol → 45 CMP + Prenol-45n teichoic acid | cytosol | 2.7.8.12 | - | -
Poly(glycerol-phosphate) alpha-glucosyltransferase | 45 UDP-glucose + Prenol-45n teichoic acid → 45 UDP + Prenol-45n teichoic acid-glucose substituted | cytosol | 2.4.1.52 | - | -
isoheptadecanoyl-phosphatidylserine decarboxylase | CO2 + Diisoheptadecanoylphosphatidylethanolamine → 2 H+ + Diisoheptadecanoylphosphatidylserine | cytosol | 4.1.1.65 | - | -
anteisoheptadecanoyl-phosphatidylserine decarboxylase | CO2 + Dianteisoheptadecanoylphosphatidylethanolamine → 2 H+ + Dianteisoheptadecanoylphosphatidylserine | cytosol | 4.1.1.65 | - | -
isotetradecanoyl-phosphatidylserine decarboxylase | CO2 + Diisotetradecanoylphosphatidylethanolamine → 2 H+ + Diisotetradecanoylphosphatidylserine | cytosol | 4.1.1.65 | - | -
isopentadecanoyl-phosphatidylserine decarboxylase | CO2 + Diisopentadecanoylphosphatidylethanolamine → 2 H+ + Diisopentadecanoylphosphatidylserine | cytosol | 4.1.1.65 | - | -
anteisopentadecanoyl-phosphatidylserine decarboxylase | CO2 + Dianteisopentadecanoylphosphatidylethanolamine → 2 H+ + Dianteisopentadecanoylphosphatidylserine | cytosol | 4.1.1.65 | - | -
isohexadecanoyl-phosphatidylserine decarboxylase | CO2 + Diisohexadecanoylphosphatidylethanolamine → 2 H+ + Diisohexadecanoylphosphatidylserine | cytosol | 4.1.1.65 | - | -
palmitoyl-lipoteichoic acid synthesis (n=24), linked, unsubstituted | 24 CDPglycerol + Diglucosyl-1,2 dipalmitoylglycerol → 24 CMP + Palmitoyllipoteichoic acid (n=24), linked, unsubstituted | cytosol | 2.7.8.12 | - | -
palmitoyl-lipoteichoic acid synthesis (n=24), linked, glucose substituted | 24 UDP-glucose + Palmitoyllipoteichoic acid (n=24), linked, unsubstituted → 24 UDP + Palmitoyllipoteichoic acid (n=24), linked, glucose substituted | cytosol | 2.4.1.52 | - | -
myristoyl-lipoteichoic acid synthesis (n=24), linked, unsubstituted | 24 CDPglycerol + Diglucosyl-1,2 dimyristoylglycerol → 24 CMP + Myristoyllipoteichoic acid (n=24), linked, unsubstituted | cytosol | 2.7.8.12 | - | -
myristoyl-lipoteichoic acid synthesis (n=24), linked, glucose substituted | 24 UDP-glucose + Myristoyllipoteichoic acid (n=24), linked, unsubstituted → 24 UDP + Myristoyllipoteichoic acid (n=24), linked, glucose substituted | cytosol | 2.4.1.52 | - | -
stearoyl-lipoteichoic acid synthesis (n=24), linked, unsubstituted | 24 CDPglycerol + Diglucosyl-1,2 distearoylglycerol → 24 CMP + Stearoyllipoteichoic acid (n=24), linked, unsubstituted | cytosol | 2.7.8.12 | - | -
stearoyl-lipoteichoic acid synthesis (n=24), linked, glucose substituted | 24 UDP-glucose + Stearoyllipoteichoic acid (n=24), linked, unsubstituted → 24 UDP + Stearoyllipoteichoic acid (n=24), linked, glucose substituted | cytosol | 2.4.1.52 | - | -
isoheptadecanoyl-lipoteichoic acid synthesis (n=24), linked, unsubstituted | 24 CDPglycerol + Diglucosyl-1,2 diisoheptadecanoylglycerol → 24 CMP + Isoheptadecanoyllipoteichoic acid (n=24), linked, unsubstituted | cytosol | 2.7.8.12 | - | -
isoheptadecanoyl-lipoteichoic acid synthesis (n=24), linked, glucose substituted | 24 UDP-glucose + Isoheptadecanoyllipoteichoic acid (n=24), linked, unsubstituted → 24 UDP + Isoheptadecanoyllipoteichoic acid (n=24), linked, glucose substituted | cytosol | 2.4.1.52 | - | -
anteisoheptadecanoyl-lipoteichoic acid synthesis (n=24), linked, unsubstituted | 24 CDPglycerol + Diglucosyl-1,2 dianteisoheptadecanoylglycerol → 24 CMP + Anteisoheptadecanoyllipoteichoic acid (n=24), linked, unsubstituted | cytosol | 2.7.8.12 | - | -
anteisoheptadecanoyl-lipoteichoic acid synthesis (n=24), linked, glucose substituted | 24 UDP-glucose + Anteisoheptadecanoyllipoteichoic acid (n=24), linked, unsubstituted → 24 UDP + Anteisoheptadecanoyllipoteichoic acid (n=24), linked, glucose substituted | cytosol | 2.4.1.52 | - | -
isotetradecanoyl-lipoteichoic acid synthesis (n=24), linked, unsubstituted | 24 CDPglycerol + Diglucosyl-1,2 diisotetradecanoylglycerol → 24 CMP + Isotetradecanoyllipoteichoic acid (n=24), linked, unsubstituted | cytosol | 2.7.8.12 | - | -
isotetradecanoyl-lipoteichoic acid synthesis (n=24), linked, glucose substituted | 24 UDP-glucose + Isotetradecanoyllipoteichoic acid (n=24), linked, unsubstituted → 24 UDP + Isotetradecanoyllipoteichoic acid (n=24), linked, glucose substituted | cytosol | 2.4.1.52 | - | -
isopentadecanoyl-lipoteichoic acid synthesis (n=24), linked, unsubstituted | 24 CDPglycerol + Diglucosyl-1,2 diisopentadecanoylglycerol → 24 CMP + Isopentadecanoyllipoteichoic acid (n=24), linked, unsubstituted | cytosol | 2.7.8.12 | - | -
isopentadecanoyl-lipoteichoic acid synthesis (n=24), linked, glucose substituted | 24 UDP-glucose + Isopentadecanoyllipoteichoic acid (n=24), linked, unsubstituted → 24 UDP + Isopentadecanoyllipoteichoic acid (n=24), linked, glucose substituted | cytosol | 2.4.1.52 | - | -
anteisopentadecanoyl-lipoteichoic acid synthesis (n=24), linked, unsubstituted | 24 CDPglycerol + Diglucosyl-1,2 dianteisopentadecanoylglycerol → 24 CMP + Anteisopentadecanoyllipoteichoic acid (n=24), linked, unsubstituted | cytosol | 2.7.8.12 | - | -
anteisopentadecanoyl-lipoteichoic acid synthesis (n=24), linked, glucose substituted | 24 UDP-glucose + Anteisopentadecanoyllipoteichoic acid (n=24), linked, unsubstituted → 24 UDP + Anteisopentadecanoyllipoteichoic acid (n=24), linked, glucose substituted | cytosol | 2.4.1.52 | - | -
isohexadecanoyl-lipoteichoic acid synthesis (n=24), linked, unsubstituted | 24 CDPglycerol + Diglucosyl-1,2 diisohexadecanoylglycerol → 24 CMP + Isohexadecanoyllipoteichoic acid (n=24), linked, unsubstituted | cytosol | 2.7.8.12 | - | -
isohexadecanoyl-lipoteichoic acid synthesis (n=24), linked, glucose substituted | 24 UDP-glucose + Isohexadecanoyllipoteichoic acid (n=24), linked, unsubstituted → 24 UDP + Isohexadecanoyllipoteichoic acid (n=24), linked, glucose substituted | cytosol | 2.4.1.52 | - | -
S-Adenosyl-L-methionine:tRNA (guanine-N1-)-methyltransferase | S-Adenosyl-L-methionine + tRNA guanine → S-Adenosyl-homocysteine + H+ + tRNA containing N1-methylguanine | cytosol | 2.1.1.31 | - | -
S-Adenosyl-L-methionine:tRNA (guanine-N7-)-methyltransferase | S-Adenosyl-L-methionine + tRNA guanine → S-Adenosyl-homocysteine + tRNA containing N7-methylguanine | cytosol | 2.1.1.33 | - | -
S-Adenosyl-L-methionine:tRNA (guanosine-2'-O-)-methyltransferase | S-Adenosyl-L-methionine + tRNA guanine → S-Adenosyl-homocysteine + H+ + tRNA containing 2'-O-methylguanosine | cytosol | 2.1.1.34 | - | -
rxn11599 | H2O + Penicillin G → H+ + Benzylpenicilloic acid | cytosol | 3.5.2.6 | - | -
4-(phosphonooxy)threonine:NAD oxidoreductase | NAD + 4-(Phosphonooxy)-threonine ⇌ NADH + CO2 + 3-Amino-2-oxopropyl phosphate | cytosol | 1.1.1.262 | - | -
ferrochelatase | Fe2+ + Protoporphyrin ⇌ Heme + 2 H+ | cytosol | - | - | -
adenine phosphoribosyltransferase | PPi + AICAR ⇌ PRPP + C04051 | cytosol | 2.4.2.7 | - | -
Gly-Cys aminopeptidase | H2O + Gly-Cys → Glycine + L-Cysteine | cytosol | 3.4.11.2 | - | -
Gly-Leu aminopeptidase | H2O + Gly-Leu → Glycine + L-Leucine | cytosol | 3.4.11.2 | - | -
Gly-Phe aminopeptidase | H2O + Gly-Phe → Glycine + L-Phenylalanine | cytosol | 3.4.11.2 | - | -
Gly-Try aminopeptidase | H2O + Gly-Tyr → Glycine + L-Tyrosine | cytosol | 3.4.11.2 | - | -
3-Hydroxybutyryl-CoA-hydratase | H2O + Crotonyl-CoA ⇌ 3-Hydroxybutyryl-CoA | cytosol | - | - | -
3-Hydroxybutyryl-CoA-reductase | NAD + 3-Hydroxybutyryl-CoA ⇌ NADH + H+ + Acetoacetyl-CoA | cytosol | - | - | -
ferredoxin-NADP reductase | NADP + H+ + ferrodoxin (reduced form 4:2) ⇌ NADPH + ferrodoxin (oxidized form 4:2) | cytosol | 1.18.1.2 | - | -
D-lactate dehydrogenase | D-Lactate + Menaquinone 7 → Pyruvate + mql7 | cytosol | 1.1.2.4 | - | -
D-lactate dehydrogenase | D-Lactate + methylmenaquinone 7 → Pyruvate + methymenaquinol 7 | cytosol | 1.1.2.4 | - | -
NADH dehydrogenase (methylmenaquinone7 & no proton) | NADH + H+ + methylmenaquinone 7 → NAD + methymenaquinol 7 | cytosol | 1.6.99.3 | - | -
Peptidoglycan subunit synthesis | 2 Undecaprenyl-diphospho-N-acetylmuramoyl--N-acetylglucosamine-L-ala-D-glu-meso-2-6-diaminopimeloyl-D-ala-D-ala → 2 H+ + 2 Bactoprenyl diphosphate + two linked disacharide pentapeptide murein units (uncrosslinked, middle of chain) | cytosol | - | - | -
ATP:N-acetyl-D-hexosamine 1-phosphotransferase | ATP + N-Acetyl-D-hexosamine ⇌ ADP + N-Acetyl-alpha-D-hexosamine 1-phosphate | cytosol | 2.7.1.162 | - | -
[enzyme]-S-sulfanylcysteine:tRNA-uridine sulfurtransferase(ATP-hydrolysing) | ATP + tRNA uridine + C15812 ⇌ PPi + AMP + C15811 + tRNA containing s2U | cytosol | 2.8.1.4 | - | -
N-acyl-L-homoserine-lactone lactonohydrolase | H2O + N-Acyl-L-homoserine lactone ⇌ N-Acyl-L-homoserine | cytosol | 3.1.1.81 | - | -
ATP:[protein]-L-tyrosine O-phosphotransferase (receptor-type) | ATP + Protein tyrosine → ADP + Protein tyrosine phosphate | cytosol | 2.7.10.1, 2.7.10.2, 2.7.12.1, 2.7.12.2 | - | -
Protein-tyrosine-phosphate phosphohydrolase | H2O + Protein tyrosine phosphate → Phosphate + H+ + Protein tyrosine | cytosol | 3.1.3.48 | - | -
Alditol:NAD+ 1-oxidoreductase | NADH + H+ + Aldose → NAD + Alditol | cytosol | 1.1.1.21 | - | -
Alditol:NADP+ 1-oxidoreductase | NADP + Alditol ⇌ NADPH + H+ + Aldose | cytosol | 1.1.1.21 | - | -